Organism: Chiayiivirga flava. Proteins placed by automatic annotation (unreviewed entries).

Member: molybdopterin synthase (EC 2.8.1.12). Genes: HNQ52_002616 (A0A7W8D6X4)
  2 [molybdopterin-synthase sulfur-carrier protein]-C-terminal-Gly-aminoethanethioate + cyclic pyranopterin phosphate + H2O = molybdopterin + 2 [molybdopterin-synthase sulfur-carrier protein]-C-terminal Gly-Gly + 2 H(+) [RHEA:26333]
Member: molybdopterin molybdotransferase (EC 2.10.1.1). Genes: HNQ52_002067 (A0A7W8D602)
  adenylyl-molybdopterin + molybdate = Mo-molybdopterin + AMP + H(+) [RHEA:35047]
Member: GTP 3',8-cyclase (EC 4.1.99.22). Genes: moaA (HNQ52_002613, A0A7W8G1N8)
  GTP + AH2 + S-adenosyl-L-methionine = (8S)-3',8-cyclo-7,8-dihydroguanosine 5'-triphosphate + 5'-deoxyadenosine + L-methionine + A + H(+) [RHEA:49576]
Member: cyclic pyranopterin monophosphate synthase (EC 4.6.1.17). Genes: HNQ52_002614 (A0A7W8G160)
  (8S)-3',8-cyclo-7,8-dihydroguanosine 5'-triphosphate = cyclic pyranopterin phosphate + diphosphate [RHEA:49580]
Other members. Genes: HNQ52_002667 (A0A7W8D724)

Pathway: molybdopterin biosynthesis (cofactor biosynthesis) in Chiayiivirga flava.
